Path2Models BMID000000141152: genome-scale metabolic model of Shewanella sp. (strain ANA-3)
Generated automatically from KEGG and MetaCyc with the SuBliMinaL Toolbox for the Path2Models project (PMID 24180668). The file also holds 2057 placeholder transport steps without genes, one for each metabolite, which are not listed.

The model has 2100 reactions, 4051 metabolites and 1669 genes. Metabolites by compartment: intracellular 2009, extracellular 2009, biomass 33.
The model assigns no subsystems; reactions are grouped by the KEGG pathway of their KEGG reaction, so a group may be only a fragment of its pathway. Arrows are two-way because the pipeline did not curate directions.

Subsystems (reactions, genes):
- Reactions with no subsystem: 857, 617
- Purine metabolism: 94, 125
- Pyrimidine metabolism: 80, 80
- Arginine and proline metabolism: 58, 84
- Porphyrin and chlorophyll metabolism: 45, 63
- Cysteine and methionine metabolism: 44, 50
- Pyruvate metabolism: 40, 70
- Glycolysis / Gluconeogenesis: 38, 76
- Amino sugar and nucleotide sugar metabolism: 37, 47
- Fatty acid degradation: 34, 23
- Glycine, serine and threonine metabolism: 33, 62
- Valine, leucine and isoleucine degradation: 33, 38
- Alanine, aspartate and glutamate metabolism: 32, 59
- Methane metabolism: 31, 80
- Glyoxylate and dicarboxylate metabolism: 31, 77
- Phenylalanine, tyrosine and tryptophan biosynthesis: 31, 42
- Carbon fixation pathways in prokaryotes: 30, 78
- Fatty acid biosynthesis: 30, 19
- Ubiquinone and other terpenoid-quinone biosynthesis: 30, 33
- Butanoate metabolism: 27, 46
- Folate biosynthesis: 27, 35
- Citrate cycle (TCA cycle): 26, 49
- One carbon pool by folate: 26, 27
- Nitrogen metabolism: 26, 33
- Glycerophospholipid metabolism: 26, 36
- Fatty acid elongation: 25, 12
- Pentose phosphate pathway: 24, 38
- Valine, leucine and isoleucine biosynthesis: 24, 27
- Aminoacyl-tRNA biosynthesis: 23, 49
- Propanoate metabolism: 22, 28
- Carbon fixation in photosynthetic organisms: 21, 41
- Starch and sucrose metabolism: 21, 27
- Glutathione metabolism: 20, 44
- Pantothenate and CoA biosynthesis: 20, 37
- Histidine metabolism: 19, 31
- Phenylalanine metabolism: 19, 29
- Nicotinate and nicotinamide metabolism: 19, 28
- Lipopolysaccharide biosynthesis: 18, 25
- Terpenoid backbone biosynthesis: 16, 22
- Lysine biosynthesis: 16, 29
- Benzoate degradation: 15, 15
- Peptidoglycan biosynthesis: 15, 21
- Vitamin B6 metabolism: 15, 12
- Biotin metabolism: 15, 18
- Tryptophan metabolism: 14, 14
- Selenocompound metabolism: 14, 19
- Sulfur metabolism: 13, 24
- Fructose and mannose metabolism: 12, 12
- Biosynthesis of unsaturated fatty acids: 12, 16
- Tyrosine metabolism: 12, 23
- Chlorocyclohexane and chlorobenzene degradation: 12, 6
- alpha-Linolenic acid metabolism: 12, 13
- Thiamine metabolism: 12, 11
- Riboflavin metabolism: 12, 20
- beta-Alanine metabolism: 10, 16
- Steroid degradation: 10, 3
- Inositol phosphate metabolism: 9, 9
- Galactose metabolism: 9, 13
- Pentose and glucuronate interconversions: 8, 12
- Lysine degradation: 8, 9
- Glycerolipid metabolism: 8, 18
- Chloroalkane and chloroalkene degradation: 8, 5
- Ascorbate and aldarate metabolism: 7, 8
- Taurine and hypotaurine metabolism: 7, 17
- D-Glutamine and D-glutamate metabolism: 7, 23
- Styrene degradation: 7, 7
- Streptomycin biosynthesis: 7, 20
- Geraniol degradation: 6, 9
- C5-Branched dibasic acid metabolism: 6, 14
- Aminobenzoate degradation: 5, 10
- Cyanoamino acid metabolism: 5, 9
- Naphthalene degradation: 5, 4
- Phenylpropanoid biosynthesis: 5, 4
- Synthesis and degradation of ketone bodies: 4, 8
- Glucosinolate biosynthesis: 4, 4
- Polyketide sugar unit biosynthesis: 4, 17
- Ether lipid metabolism: 4, 1
- Arachidonic acid metabolism: 4, 7
- Toluene degradation: 4, 4
- Lipoic acid metabolism: 4, 2
- Limonene and pinene degradation: 4, 4
- Xylene degradation: 3, 3
- Fluorobenzoate degradation: 3, 3
- Nitrotoluene degradation: 3, 1
- Retinol metabolism: 3, 2
- Steroid hormone biosynthesis: 3, 2
- Penicillin and cephalosporin biosynthesis: 2, 3
- Novobiocin biosynthesis: 2, 6
- Isoquinoline alkaloid biosynthesis: 2, 4
- Tropane, piperidine and pyridine alkaloid biosynthesis: 2, 5
- Dioxin degradation: 2, 3
- Bisphenol degradation: 2, 2
- D-Alanine metabolism: 2, 4
- Butirosin and neomycin biosynthesis: 2, 4
- Caprolactam degradation: 2, 4
- Glycosphingolipid biosynthesis - ganglio series: 2, 1
- Glycosaminoglycan degradation: 2, 1
- Polycyclic aromatic hydrocarbon degradation: 2, 1
- DDT degradation: 2, 1
- Biosynthesis of siderophore group nonribosomal peptides: 1, 2
- Benzoxazinoid biosynthesis: 1, 4
- Biosynthesis of vancomycin group antibiotics: 1, 2
- Tetracycline biosynthesis: 1, 1
- Aflatoxin biosynthesis: 1, 1
- Biosynthesis of type II polyketide products: 1, 2
- Linoleic acid metabolism: 1, 1
- Zeatin biosynthesis: 1, 1
- Biosynthesis of ansamycins: 1, 1
- Phosphonate and phosphinate metabolism: 1, 1
- Ethylbenzene degradation: 1, 2
- Drug metabolism - other enzymes: 1, 1
- Brassinosteroid biosynthesis: 1, 1
- Primary bile acid biosynthesis: 1, 0

Biomass reaction BIOMASS_REACTION: glycine + L-tyrosine zwitterion + L-aspartate(1-) + L-lysinium(1+) + L-threonine zwitterion + L-isoleucine zwitterion + L-leucine zwitterion + L-valine zwitterion + L-argininium(1+) + L-asparagine zwitterion + glutamate(1-) + L-glutamine zwitterion + L-proline + L-histidine zwitterion + L-alanine zwitterion + L-serine + L-cysteine zwitterion + L-methionine zwitterion + L-phenylalanine + L-tryptophan zwitterion + AMP + GMP(3-) + CMP + UMP(2-) + dAMP + dGMP(2-) + dCMP(2-) + dTMP + glycogen + ATP => ADP + phosphate + biomass